GDP-L-fucose biosynthesis via de novo pathway in Microbotryum saponariae

Class: Nucleotide-sugar biosynthesis. Proteins placed by automatic annotation (unreviewed entries).

Other members. Genes: BZ3500_MVSOF-1268-A1-R1_CHR4-3G07266 (A0A2X0LFE4)
